FMN biosynthesis in Engelhardtia mirabilis

Class: Cofactor biosynthesis. Proteins placed by automatic annotation (unreviewed entries).

Sub-pathway: FMN from riboflavin (ATP route)
Step 1 of 1: riboflavin kinase (EC 2.7.1.26); FAD synthase (EC 2.7.7.2). Genes: ribF (Pla133_47410, A0A518BRL5)
  riboflavin + ATP = FMN + ADP + H(+) [RHEA:14357]
  FMN + ATP + H(+) = FAD + diphosphate [RHEA:17237]
